Guanine degradation in Paramicrosporidium saccamoebae

Class: Purine metabolism. Proteins placed by automatic annotation (unreviewed entries).

Sub-pathway: xanthine from guanine
Step 1 of 1: guanine deaminase (EC 3.5.4.3). Genes: PSACC_02074 (A0A2H9TKD7)
  guanine + H2O + H(+) = xanthine + NH4(+) [RHEA:14665]
